Cucsa.180080 targets
Cucumis sativus, PlantRegMap

Method: promoter scan with the factor's binding motif, no further support

Genes with the motif in their promoter (550):
Cucsa.004230 Cucsa.004470 Cucsa.004510 Cucsa.007170 Cucsa.012510 Cucsa.012800 Cucsa.013930 Cucsa.014060 Cucsa.017830 Cucsa.017920 Cucsa.023720 Cucsa.024050 Cucsa.027680 Cucsa.030590 Cucsa.031750 Cucsa.032570 Cucsa.033050 Cucsa.034370 Cucsa.038040 Cucsa.038880 Cucsa.040350 Cucsa.044510 Cucsa.044860 Cucsa.045260 Cucsa.046270
Cucsa.047130 Cucsa.047440 Cucsa.047500 Cucsa.047880 Cucsa.047890 Cucsa.048530 Cucsa.048620 Cucsa.048630 Cucsa.049070 Cucsa.050230 Cucsa.050470 Cucsa.050520 Cucsa.051040 Cucsa.052670 Cucsa.053270 Cucsa.053560 Cucsa.053890 Cucsa.054580 Cucsa.054590 Cucsa.056000 Cucsa.058530 Cucsa.058680 Cucsa.058700 Cucsa.058800 Cucsa.059780
Cucsa.061580 Cucsa.061590 Cucsa.065370 Cucsa.065540 Cucsa.065700 Cucsa.065800 Cucsa.066430 Cucsa.067550 Cucsa.067660 Cucsa.067880 Cucsa.069380 Cucsa.073130 Cucsa.074490 Cucsa.074600 Cucsa.075280 Cucsa.075520 Cucsa.075950 Cucsa.076080 Cucsa.076370 Cucsa.076410 Cucsa.077540 Cucsa.078770 Cucsa.079590 Cucsa.079800 Cucsa.080140
Cucsa.081170 Cucsa.081240 Cucsa.083400 Cucsa.083960 Cucsa.084440 Cucsa.084480 Cucsa.085960 Cucsa.086290 Cucsa.086340 Cucsa.086820 Cucsa.088030 Cucsa.088480 Cucsa.089080 Cucsa.090130 Cucsa.090560 Cucsa.090680 Cucsa.090870 Cucsa.091550 Cucsa.092520 Cucsa.093700 Cucsa.095360 Cucsa.095780 Cucsa.095980 Cucsa.096840 Cucsa.096900
Cucsa.096930 Cucsa.097350 Cucsa.097880 Cucsa.098770 Cucsa.098780 Cucsa.099270 Cucsa.099930 Cucsa.100030 Cucsa.100110 Cucsa.100450 Cucsa.100500 Cucsa.101280 Cucsa.101690 Cucsa.102330 Cucsa.102370 Cucsa.102500 Cucsa.102750 Cucsa.103050 Cucsa.103450 Cucsa.104020 Cucsa.104060 Cucsa.104220 Cucsa.104290 Cucsa.104340 Cucsa.104390
Cucsa.104420 Cucsa.104470 Cucsa.104510 Cucsa.104630 Cucsa.104740 Cucsa.104970 Cucsa.105960 Cucsa.106010 Cucsa.106380 Cucsa.106550 Cucsa.106920 Cucsa.106950 Cucsa.107130 Cucsa.107940 Cucsa.109650 Cucsa.109670 Cucsa.110080 Cucsa.111470 Cucsa.111930 Cucsa.112540 Cucsa.112970 Cucsa.113650 Cucsa.113670 Cucsa.114790 Cucsa.114820
Cucsa.115390 Cucsa.116110 Cucsa.116150 Cucsa.116240 Cucsa.116250 Cucsa.116330 Cucsa.116340 Cucsa.116840 Cucsa.118530 Cucsa.118560 Cucsa.119670 Cucsa.120330 Cucsa.120940 Cucsa.121420 Cucsa.122050 Cucsa.122100 Cucsa.122230 Cucsa.122240 Cucsa.123210 Cucsa.124050 Cucsa.124680 Cucsa.125310 Cucsa.125390 Cucsa.126300 Cucsa.126500
Cucsa.127370 Cucsa.127880 Cucsa.128050 Cucsa.128230 Cucsa.129530 Cucsa.130380 Cucsa.130700 Cucsa.130790 Cucsa.131250 Cucsa.132600 Cucsa.132650 Cucsa.132830 Cucsa.133090 Cucsa.133170 Cucsa.133260 Cucsa.133520 Cucsa.135360 Cucsa.135490 Cucsa.135660 Cucsa.136450 Cucsa.136520 Cucsa.136700 Cucsa.137360 Cucsa.137640 Cucsa.138360
Cucsa.138820 Cucsa.138980 Cucsa.140280 Cucsa.140520 Cucsa.142110 Cucsa.142280 Cucsa.143430 Cucsa.144160 Cucsa.144440 Cucsa.145080 Cucsa.146930 Cucsa.147900 Cucsa.149790 Cucsa.149820 Cucsa.150270 Cucsa.151630 Cucsa.151640 Cucsa.152970 Cucsa.153220 Cucsa.154970 Cucsa.158630 Cucsa.158970 Cucsa.159690 Cucsa.159990 Cucsa.160050
Cucsa.160110 Cucsa.160520 Cucsa.160570 Cucsa.160960 Cucsa.161150 Cucsa.161280 Cucsa.161340 Cucsa.161480 Cucsa.161790 Cucsa.161850 Cucsa.162110 Cucsa.162470 Cucsa.162840 Cucsa.164280 Cucsa.164720 Cucsa.165130 Cucsa.165740 Cucsa.166080 Cucsa.166110 Cucsa.166230 Cucsa.167160 Cucsa.167540 Cucsa.172110 Cucsa.172250 Cucsa.172290
Cucsa.172680 Cucsa.174380 Cucsa.175290 Cucsa.175930 Cucsa.176360 Cucsa.184310 Cucsa.184410 Cucsa.184740 Cucsa.184970 Cucsa.185520 Cucsa.185600 Cucsa.185690 Cucsa.185810 Cucsa.185930 Cucsa.188190 Cucsa.189490 Cucsa.189570 Cucsa.191660 Cucsa.192220 Cucsa.192280 Cucsa.192300 Cucsa.192490 Cucsa.193120 Cucsa.193220 Cucsa.195710
Cucsa.195760 Cucsa.195790 Cucsa.196290 Cucsa.196440 Cucsa.196730 Cucsa.196760 Cucsa.197630 Cucsa.197870 Cucsa.198010 Cucsa.198360 Cucsa.198650 Cucsa.198760 Cucsa.199060 Cucsa.200060 Cucsa.200080 Cucsa.200380 Cucsa.201420 Cucsa.201450 Cucsa.201960 Cucsa.202260 Cucsa.202520 Cucsa.203390 Cucsa.204430 Cucsa.204830 Cucsa.205140
Cucsa.205250 Cucsa.205520 Cucsa.205740 Cucsa.209130 Cucsa.210980 Cucsa.212310 Cucsa.212330 Cucsa.212410 Cucsa.212470 Cucsa.212670 Cucsa.212800 Cucsa.213050 Cucsa.213080 Cucsa.213110 Cucsa.213350 Cucsa.213580 Cucsa.218300 Cucsa.218310 Cucsa.218760 Cucsa.219110 Cucsa.219410 Cucsa.219480 Cucsa.219610 Cucsa.219820 Cucsa.221380
Cucsa.228140 Cucsa.228150 Cucsa.231940 Cucsa.232220 Cucsa.232580 Cucsa.232930 Cucsa.234320 Cucsa.234840 Cucsa.235710 Cucsa.236880 Cucsa.236990 Cucsa.237460 Cucsa.238560 Cucsa.239250 Cucsa.239670 Cucsa.239690 Cucsa.239870 Cucsa.240410 Cucsa.240980 Cucsa.241130 Cucsa.241860 Cucsa.242660 Cucsa.244190 Cucsa.244510 Cucsa.244600
Cucsa.245620 Cucsa.245630 Cucsa.248340 Cucsa.248890 Cucsa.249070 Cucsa.250440 Cucsa.250900 Cucsa.251650 Cucsa.252120 Cucsa.252630 Cucsa.252930 Cucsa.253690 Cucsa.253950 Cucsa.254660 Cucsa.254960 Cucsa.256140 Cucsa.256180 Cucsa.256470 Cucsa.256530 Cucsa.256570 Cucsa.256700 Cucsa.256710 Cucsa.256720 Cucsa.256860 Cucsa.256960
Cucsa.256970 Cucsa.257000 Cucsa.257840 Cucsa.258070 Cucsa.258200 Cucsa.258650 Cucsa.258690 Cucsa.258990 Cucsa.259710 Cucsa.260230 Cucsa.260930 Cucsa.265610 Cucsa.268950 Cucsa.271240 Cucsa.271670 Cucsa.272190 Cucsa.272210 Cucsa.272300 Cucsa.272330 Cucsa.272530 Cucsa.273130 Cucsa.273280 Cucsa.273440 Cucsa.273470 Cucsa.274660
Cucsa.275230 Cucsa.275470 Cucsa.278210 Cucsa.278970 Cucsa.280290 Cucsa.280520 Cucsa.282020 Cucsa.283040 Cucsa.283090 Cucsa.283650 Cucsa.283660 Cucsa.284240 Cucsa.284540 Cucsa.284910 Cucsa.285590 Cucsa.285620 Cucsa.286010 Cucsa.286550 Cucsa.287220 Cucsa.287450 Cucsa.288920 Cucsa.288940 Cucsa.292570 Cucsa.292740 Cucsa.299470
Cucsa.299600 Cucsa.299730 Cucsa.302330 Cucsa.302820 Cucsa.303630 Cucsa.303660 Cucsa.303930 Cucsa.306500 Cucsa.307140 Cucsa.307780 Cucsa.308430 Cucsa.310650 Cucsa.310860 Cucsa.311290 Cucsa.311490 Cucsa.311700 Cucsa.312170 Cucsa.312380 Cucsa.312470 Cucsa.312640 Cucsa.312680 Cucsa.312700 Cucsa.312740 Cucsa.313430 Cucsa.313830
Cucsa.313990 Cucsa.314000 Cucsa.318640 Cucsa.320400 Cucsa.321190 Cucsa.321380 Cucsa.321530 Cucsa.322000 Cucsa.322280 Cucsa.323270 Cucsa.323770 Cucsa.325220 Cucsa.325880 Cucsa.326040 Cucsa.326900 Cucsa.327150 Cucsa.327630 Cucsa.327760 Cucsa.327790 Cucsa.327800 Cucsa.329460 Cucsa.330280 Cucsa.331900 Cucsa.332740 Cucsa.337090
Cucsa.337140 Cucsa.337510 Cucsa.337520 Cucsa.337620 Cucsa.337630 Cucsa.337860 Cucsa.338170 Cucsa.340080 Cucsa.340180 Cucsa.340250 Cucsa.340490 Cucsa.340560 Cucsa.340630 Cucsa.340820 Cucsa.341380 Cucsa.341490 Cucsa.342250 Cucsa.342340 Cucsa.342730 Cucsa.342940 Cucsa.346300 Cucsa.348560 Cucsa.349290 Cucsa.350680 Cucsa.353750
Cucsa.356390 Cucsa.356680 Cucsa.357280 Cucsa.357510 Cucsa.358530 Cucsa.359120 Cucsa.360060 Cucsa.360310 Cucsa.360530 Cucsa.361070 Cucsa.361190 Cucsa.362390 Cucsa.362740 Cucsa.363530 Cucsa.363740 Cucsa.364600 Cucsa.366380 Cucsa.367260 Cucsa.368380 Cucsa.368400 Cucsa.368590 Cucsa.370470 Cucsa.374680 Cucsa.374690 Cucsa.375260
Cucsa.377900 Cucsa.377950 Cucsa.378390 Cucsa.378900 Cucsa.379830 Cucsa.379890 Cucsa.379910 Cucsa.384840 Cucsa.384910 Cucsa.385390 Cucsa.386010 Cucsa.387710 Cucsa.392110 Cucsa.394370 Cucsa.394500 Cucsa.394560 Cucsa.394820 Cucsa.395700 Cucsa.395750 Cucsa.395760 Cucsa.395850 Cucsa.395890 Cucsa.396130 Cucsa.397870 Cucsa.398050
